palmitoyl ethanolamide biosynthesis in Halopteris paniculata
Subsystem of phaeogem Halopteris paniculata, a genome-scale metabolic model of Halopteris paniculata. It holds 5 reactions and 52 genes.

1. RXN-20516
   an N-palmitoyl-phosphatidylethanolamine + H2O -> palmitoyl ethanolamide + a phosphatidate + H+  (cytosol)
   Genes: H_paniculata_contig83_16320_1

2. 3-glycerophosphate acyltransferase (RXN-20564)
   palmitoyl-CoA + sn-glycerol 3-phosphate -> 1-palmitoyl-sn-glycerol 3-phosphate + coenzyme A  (cytosol)
   Genes: (H_paniculata_contig7667_15666_1) or (H_paniculata_contig8552_16526_1) or (H_paniculata_contig3760_9884_1) or (H_paniculata_contig21469_5652_1) or (H_paniculata_contig22860_6106_1) or (H_paniculata_contig1096_624_1) or (H_paniculata_contig34123_9116_1 and H_paniculata_contig36738_9712_1) or (H_paniculata_contig4454_11245_1) or (H_paniculata_contig5176_12510_1 and H_paniculata_contig57612_13339_1 and H_paniculata_contig28798_7847_1 and H_paniculata_contig25611_6975_1 and H_paniculata_contig7161_15137_1 and H_paniculata_contig17502_4146_1 and H_paniculata_contig40089_10395_1 and H_paniculata_contig5176_12511_1 and H_paniculata_contig2425_6566_1 and H_paniculata_contig42788_10946_1) or (H_paniculata_contig19288_4866_1 and H_paniculata_contig14177_2535_1) or (H_paniculata_contig20124_5184_1) or (H_paniculata_contig14598_2754_1) or (H_paniculata_contig32055_8631_1)

3. RXN-20565
   an acyl-CoA + 1-palmitoyl-sn-glycerol 3-phosphate -> a 1-palmitoyl-2-acyl-sn-glycerol 3-phosphate + coenzyme A  (cytosol)
   Genes: (H_paniculata_contig167_3783_1) or (H_paniculata_contig21252_5571_1) or (H_paniculata_contig25133_6838_1 and H_paniculata_contig25712_7005_1) or (H_paniculata_contig189_4715_1) or (H_paniculata_contig394_10240_1) or (H_paniculata_contig728_15252_1) or (H_paniculata_contig2224_5909_1) or (H_paniculata_contig836_16374_1) or (H_paniculata_contig656_14417_1) or (H_paniculata_contig48229_11920_1 and H_paniculata_contig9438_17189_1) or (H_paniculata_contig25133_6838_1) or (H_paniculata_contig47420_11784_1) or (H_paniculata_contig9438_17189_1) or (H_paniculata_contig21252_5571_1 and H_paniculata_contig45150_11358_1 and H_paniculata_contig47420_11784_1) or (H_paniculata_contig61902_13919_1) or (H_paniculata_contig1864_4609_1) or (H_paniculata_contig4797_11873_1) or (H_paniculata_contig48229_11920_1) or (H_paniculata_contig25712_7005_1) or (H_paniculata_contig73863_15357_1) or (H_paniculata_contig45150_11358_1)

4. RXN-20566
   a 1-palmitoyl-2-acyl-sn-glycerol 3-phosphate + H2O -> a 1-palmitoyl-2-acyl-sn-glycerol + phosphate  (cytosol)
   Genes: (H_paniculata_contig5644_13176_1) or (H_paniculata_contig15232_3084_1) or (H_paniculata_contig7647_15643_1) or (H_paniculata_contig665_14528_1) or (H_paniculata_contig4296_10979_1) or (H_paniculata_contig175_4143_1) or (H_paniculata_contig4104_10577_1)

5. diacylglycerol cholinephosphotransferase (RXN-20567)
   CDP-choline + a 1-palmitoyl-2-acyl-sn-glycerol -> a 1-palmitoyl-2-acyl-sn-glycero-3-phosphocholine + CMP + H+  (cytosol)
   Genes: (H_paniculata_contig73263_15295_1) or (H_paniculata_contig9179_16986_1)

Genes: H_paniculata_contig83_16320_1, H_paniculata_contig7667_15666_1, H_paniculata_contig8552_16526_1, H_paniculata_contig3760_9884_1, H_paniculata_contig21469_5652_1, H_paniculata_contig22860_6106_1, H_paniculata_contig1096_624_1, H_paniculata_contig34123_9116_1, H_paniculata_contig36738_9712_1, H_paniculata_contig4454_11245_1, H_paniculata_contig5176_12510_1, H_paniculata_contig57612_13339_1, H_paniculata_contig28798_7847_1, H_paniculata_contig25611_6975_1, H_paniculata_contig7161_15137_1, H_paniculata_contig17502_4146_1, H_paniculata_contig40089_10395_1, H_paniculata_contig5176_12511_1, H_paniculata_contig2425_6566_1, H_paniculata_contig42788_10946_1, H_paniculata_contig19288_4866_1, H_paniculata_contig14177_2535_1, H_paniculata_contig20124_5184_1, H_paniculata_contig14598_2754_1, H_paniculata_contig32055_8631_1, H_paniculata_contig167_3783_1, H_paniculata_contig21252_5571_1, H_paniculata_contig25133_6838_1, H_paniculata_contig25712_7005_1, H_paniculata_contig189_4715_1, H_paniculata_contig394_10240_1, H_paniculata_contig728_15252_1, H_paniculata_contig2224_5909_1, H_paniculata_contig836_16374_1, H_paniculata_contig656_14417_1, H_paniculata_contig48229_11920_1, H_paniculata_contig9438_17189_1, H_paniculata_contig47420_11784_1, H_paniculata_contig45150_11358_1, H_paniculata_contig61902_13919_1, H_paniculata_contig1864_4609_1, H_paniculata_contig4797_11873_1, H_paniculata_contig73863_15357_1, H_paniculata_contig5644_13176_1, H_paniculata_contig15232_3084_1, H_paniculata_contig7647_15643_1, H_paniculata_contig665_14528_1, H_paniculata_contig4296_10979_1, H_paniculata_contig175_4143_1, H_paniculata_contig4104_10577_1, H_paniculata_contig73263_15295_1, H_paniculata_contig9179_16986_1